Organism: Homo sapiens
Evidence: text mining, prediction, high-throughput screens or automatic expansion of pathway diagrams; not curated as such by hand

Text-mined or predicted regulation:
1. Transcription factors without a cited paper, each regulates transcription of [this gene product]: CEBPA, CTCF, E2F4, ETS1, FOXA1, HNF4A, PRDM14, TFAP2C [PAZAR, DoRothEA confidence D]

Intercellular roles and location: transmembrane

Target: TMEM220
Identifier: Q6QAJ8
Protein name: Transmembrane protein 220